L-histidine biosynthesis in Spizellomyces punctatus DAOM BR117

Class: Amino-acid biosynthesis. Proteins placed by automatic annotation (unreviewed entries).

Sub-pathway: L-histidine from 5-phospho-alpha-D-ribose 1-diphosphate
Step 1 of 9: ATP phosphoribosyltransferase (EC 2.4.2.17). Genes: SPPG_03971 (A0A0L0HIB1)
  1-(5-phospho-beta-D-ribosyl)-ATP + diphosphate = 5-phospho-alpha-D-ribose 1-diphosphate + ATP [RHEA:18473]
Step 3 of 9: phosphoribosyl-AMP cyclohydrolase (EC 3.5.4.19); phosphoribosyl-ATP diphosphatase (EC 3.6.1.31); histidinol dehydrogenase (EC 1.1.1.23). Genes: SPPG_02630 (A0A0L0HL32)
  1-(5-phospho-beta-D-ribosyl)-5'-AMP + H2O = 1-(5-phospho-beta-D-ribosyl)-5-[(5-phospho-beta-D-ribosylamino)methylideneamino]imidazole-4-carboxamide [RHEA:20049]
  1-(5-phospho-beta-D-ribosyl)-ATP + H2O = 1-(5-phospho-beta-D-ribosyl)-5'-AMP + diphosphate + H(+) [RHEA:22828]
  L-histidinol + 2 NAD(+) + H2O = L-histidine + 2 NADH + 3 H(+) [RHEA:20641]
Step 4 of 9: 1-(5-phosphoribosyl)-5-[(5-phosphoribosylamino)methylideneamino]imidazole-4-carboxamide isomerase (EC 5.3.1.16). Genes: SPPG_03014 (A0A0L0HM95)
  1-(5-phospho-beta-D-ribosyl)-5-[(5-phospho-beta-D-ribosylamino)methylideneamino]imidazole-4-carboxamide = 5-[(5-phospho-1-deoxy-D-ribulos-1-ylimino)methylamino]-1-(5-phospho-beta-D-ribosyl)imidazole-4-carboxamide [RHEA:15469]
Step 5 of 9: imidazole glycerol-phosphate synthase (EC 4.3.2.10); glutaminase (EC 3.5.1.2). Genes: SPPG_05215 (A0A0L0HFN7)
  5-[(5-phospho-1-deoxy-D-ribulos-1-ylimino)methylamino]-1-(5-phospho-beta-D-ribosyl)imidazole-4-carboxamide + L-glutamine = D-erythro-1-(imidazol-4-yl)glycerol 3-phosphate + 5-amino-1-(5-phospho-beta-D-ribosyl)imidazole-4-carboxamide + L-glutamate + H(+) [RHEA:24793]
  L-glutamine + H2O = L-glutamate + NH4(+) [RHEA:15889]
Step 6 of 9: imidazoleglycerol-phosphate dehydratase (EC 4.2.1.19). Genes: SPPG_02291 (A0A0L0HQ52)
  D-erythro-1-(imidazol-4-yl)glycerol 3-phosphate = 3-(imidazol-4-yl)-2-oxopropyl phosphate + H2O [RHEA:11040]
Step 8 of 9: histidinol-phosphatase (EC 3.1.3.15). Genes: SPPG_02045 (A0A0L0HPS7)
  L-histidinol phosphate + H2O = L-histidinol + phosphate [RHEA:14465]
